Organism: Ananas comosus
Source: PineappleCyc enzyme list, placed on PMN pathways by enzyme name (computationally predicted pathway/genome database)

Reaction steps:
1. chorismate => prephenate (EC 5.4.99.5)
   enzyme: chorismate mutase, encoded by Aco004874, Aco016937, Aco008205
2. prephenate + L-glutamate <=> L-arogenate + 2-oxoglutarate (EC 2.6.1.79)
   no enzyme is linked to this step in the database
3. H+ + L-arogenate => CO2 + H2O + L-phenylalanine (EC 4.2.1.91)
   enzyme: arogenate dehydratase, encoded by Aco009030, Aco016687, Aco013895, Aco007769
4. L-arogenate + NADP+ => L-tyrosine + CO2 + NADPH (EC 1.3.1.78)
   enzyme: arogenate dehydrogenase, encoded by Aco025859, Aco021000, Aco021001, Aco010028
   follows step 2

Genes (11): Aco004874, Aco016937, Aco008205, Aco009030, Aco016687, Aco013895, Aco007769, Aco025859, Aco021000, Aco021001, Aco010028

Pathway name: superpathway of L-phenylalanine and L-tyrosine biosynthesis

Identifier: PWY-3481
Pathway class: Amino Acid Biosynthesis
Sub-pathways: L-phenylalanine biosynthesis II; L-tyrosine biosynthesis II
Evidence in the reference record: computational

Summary (from the reference record of this pathway):
The three aromatic amino acids tryptophan, tyrosine, and phenylalanine are all derived from a common precursor chorismate. In tyrosine and phenylalanine biosynthesis, chorismate is first converted to an intermediate prephenate. There are two possible routes to synthesize phenylalanine or tyrosine from the intermediate prephenate: 1) via arogenate by the activity of prephenate aminotransferase, illustrated here, or 2) via phenylpyruvate by the activity of prephenate dehydratase for phenylalanine synthesis, or via hydroxyphenylpyruvate by the activity of prephenate dehydrogenase for tyrosine synthesis. The latter route has been confirmed in many microorganisms including E.coli and yeast. In fact, the two alternative routes have been reported co-exist in microorganisms. However, compiling evidence suggests that many plants may only employ the arogenate route for phenylalanine and tyrosine synthesis. There is so far no sound evidence support the other route in plants.
